N(7)-methylguanine-tRNA biosynthesis in Rubrimonas cliftonensis

Class: tRNA modification. Proteins placed by automatic annotation (unreviewed entries).

Member: tRNA (guanine(46)-N(7))-methyltransferase (EC 2.1.1.33). Genes: trmB (SAMN05444370_11194, A0A1H4DXW3)
  guanosine(46) in tRNA + S-adenosyl-L-methionine = N(7)-methylguanosine(46) in tRNA + S-adenosyl-L-homocysteine [RHEA:42708]
